Chorismate biosynthesis in Solitalea longa

Class: Metabolic intermediate biosynthesis. Proteins placed by automatic annotation (unreviewed entries).

Sub-pathway: chorismate from D-erythrose 4-phosphate and phosphoenolpyruvate
Step 3 of 7: 3-dehydroquinate dehydratase (EC 4.2.1.10). Genes: aroQ (C3K47_11350, A0A2S5A189)
  3-dehydroquinate = 3-dehydroshikimate + H2O [RHEA:21096]
Step 5 of 7: shikimate kinase (EC 2.7.1.71). Genes: aroK (C3K47_02195, A0A2S5A9Q7)
  shikimate + ATP = 3-phosphoshikimate + ADP + H(+) [RHEA:13121]
Step 6 of 7: 3-phosphoshikimate 1-carboxyvinyltransferase (EC 2.5.1.19). Genes: aroA (C3K47_15325, A0A2S4ZYJ2)
  3-phosphoshikimate + phosphoenolpyruvate = 5-O-(1-carboxyvinyl)-3-phosphoshikimate + phosphate [RHEA:21256]
Step 7 of 7: chorismate synthase (EC 4.2.3.5). Genes: aroC (C3K47_15330, A0A2S4ZYK7)
  5-O-(1-carboxyvinyl)-3-phosphoshikimate = chorismate + phosphate [RHEA:21020]
